Molybdopterin biosynthesis in Pseudomonas reidholzensis

Class: Cofactor biosynthesis. Proteins placed by automatic annotation (unreviewed entries).

Member: molybdopterin synthase (EC 2.8.1.12). Genes: moaE (CCOS865_01007, A0A383RQY8)
  2 [molybdopterin-synthase sulfur-carrier protein]-C-terminal-Gly-aminoethanethioate + cyclic pyranopterin phosphate + H2O = molybdopterin + 2 [molybdopterin-synthase sulfur-carrier protein]-C-terminal Gly-Gly + 2 H(+) [RHEA:26333]
Member: molybdopterin molybdotransferase (EC 2.10.1.1). Genes: moeA (CCOS865_05001, A0A383S037)
  adenylyl-molybdopterin + molybdate = Mo-molybdopterin + AMP + H(+) [RHEA:35047]
Member: GTP 3',8-cyclase (EC 4.1.99.22). Genes: moaA (CCOS865_03942, A0A383RY31)
  GTP + AH2 + S-adenosyl-L-methionine = (8S)-3',8-cyclo-7,8-dihydroguanosine 5'-triphosphate + 5'-deoxyadenosine + L-methionine + A + H(+) [RHEA:49576]
Member: cyclic pyranopterin monophosphate synthase (EC 4.6.1.17). Genes: moaC (CCOS865_01005, A0A383RQH3)
  (8S)-3',8-cyclo-7,8-dihydroguanosine 5'-triphosphate = cyclic pyranopterin phosphate + diphosphate [RHEA:49580]
Other members. Genes: moaB (CCOS865_03940, A0A383RYZ9), moaB (CCOS865_05002, A0A383S1Z1)
